A KEGG organism pathway
Organism: Haloarcula sp. JP-L23 (Prokaryotes > Archaea > Methanobacteriota > Haloarcula)
Derived from the reference map by orthology, which does not show that the pathway is active here.

Reactions
  7-Methyl-3-oxo-6-octenoyl-CoA => 5-Methylhex-4-enoyl-CoA. 7-Methyl-3-oxo-6-octenoyl-CoA + CoA <=> 5-Methylhex-4-enoyl-CoA + Acetyl-CoA (R08091, EC 2.3.1.16). Catalysed by acetyl-CoA acyltransferase: G9465_01990.
  5-Methyl-3-oxo-4-hexenoyl-CoA => 3-Methylcrotonyl-CoA. 5-Methyl-3-oxo-4-hexenoyl-CoA + CoA <=> 3-Methylcrotonyl-CoA + Acetyl-CoA (R08095, EC 2.3.1.16). Catalysed by acetyl-CoA acyltransferase: G9465_01990.

Compounds on the reference map, across all species
Acetyl-CoA; 2-Methylpropanoyl-CoA; (+)-Camphor; (-)-Camphor; 3-(4-Methylpent-3-en-1-yl)pent-2-enedioyl-CoA; Geranial; Geraniol; Geranoyl-CoA; alpha-Pinene-oxide; 5-Oxo-1,2-campholide; (+)-Bornane-2,5-dione; 3-Methylcrotonyl-CoA; (+)-exo-5-Hydroxycamphor; (Z)-2-Methyl-5-isopropylhexa-2,5-dienal; 3-Hydroxy-3-(4-methylpent-3-en-1-yl)glutaryl-CoA; [(1R)-2,2,3-Trimethyl-5-oxocyclopent-3-enyl]acetyl-CoA; cis-Citral; (R)-(+)-Citronellal; beta-Citronellol; Nerol; alpha-Pinene; Pinocarvone; (S)-(-)-Citronellal; (-)-Citronellol; Myrtenol; Myrtenal; Myrtenic acid; Pinocarveol; trans-2-Methyl-5-isopropylhexa-2,5-dienal; trans-2-Methyl-5-isopropylhexa-2,5-dienoic acid; cis-2-Methyl-5-isopropylhexa-2,5-dienoic acid; trans-2-Methyl-5-isopropylhexa-2,5-dienoyl-CoA; cis-2-Methyl-5-isopropylhexa-2,5-dienoyl-CoA; 3-Hydroxy-2,6-dimethyl-5-methylene-heptanoyl-CoA; 2,6-Dimethyl-5-methylene-3-oxo-heptanoyl-CoA; 3-Isopropylbut-3-enoyl-CoA; 3-Isopropyl-3-butenoic acid; Geranic acid; Citronellate; Citronellyl-CoA; trans-Geranyl-CoA; 7-Methyl-3-oxo-6-octenoyl-CoA; (2E)-5-Methylhexa-2,4-dienoyl-CoA; 3-Hydroxy-5-methylhex-4-enoyl-CoA; 5-Methylhex-4-enoyl-CoA; 5-Methyl-3-oxo-4-hexenoyl-CoA; [(1R)-2,2,3-Trimethyl-5-oxocyclopent-3-enyl]acetate; Bornane-2,6-dione; [(2R)-3,3,4-Trimethyl-6-oxo-3,6-dihydro-1H-pyran-2-yl]acetyl-CoA; (+)-6-exo-Hydroxycamphor; (+)-6-endo-Hydroxycamphor; [(1S)-4-Hydroxy-2,2,3-trimethylcyclopent-3-enyl]acetate; (-)-Bornane-2,5-dione; (-)-5-Oxo-1,2-campholide; (-)-3-exo-Hydroxycamphor

The pathway described above: Pinene, camphor and geraniol degradation - Haloarcula sp. JP-L23
KEGG pathway halj00907
Class: Metabolism > Metabolism of terpenoids and polyketides

Related pathways
  Valine, leucine and isoleucine degradation
